Glycolysis in Prosthecochloris aestuarii DSM 271

Genome GCF_000020625.1 (Chlorobiota); 11 of 18 orthologous groups present.

- Pgi, Glucose-6-phosphate isomerase (COG0166; EC 5.3.1.9): PAES_RS06705 (WP_012505895.1, 548 aa)
  alpha-D-glucose 6-phosphate = beta-D-fructose 6-phosphate
- PfkA, 6-phosphofructokinase, ATP- or PPi-dependent (COG0205; EC 2.7.1.11;EC 2.7.1.90): PAES_RS01890 (WP_012504970.1, 390 aa), PAES_RS02735 (WP_012505143.1, 401 aa), PAES_RS05370 (WP_041702257.1, 337 aa), PAES_RS06670 (WP_012505890.1, 680 aa)
  beta-D-fructose 6-phosphate + ATP = beta-D-fructose 1,6-bisphosphate + ADP + H(+); beta-D-fructose 6-phosphate + diphosphate = beta-D-fructose 1,6-bisphosphate + phosphate + H(+)
- RbsK, 6-phosphofructokinase, ribokinase family (COG0524; EC 2.7.1.11): PAES_RS06795 (WP_012505913.1, 303 aa)
  beta-D-fructose 6-phosphate + ATP = beta-D-fructose 1,6-bisphosphate + ADP + H(+)
- Fba, Fructose bisphosphate aldolase, class II (COG0191; EC 4.1.2.13): PAES_RS05255 (WP_012505621.1, 324 aa)
  beta-D-fructose 1,6-bisphosphate = D-glyceraldehyde 3-phosphate + dihydroxyacetone phosphate
- Fba1, Fructose bisphosphate aldolase, class I (COG3588; EC 4.1.2.13): PAES_RS05380 (WP_041702466.1, 340 aa)
  beta-D-fructose 1,6-bisphosphate = D-glyceraldehyde 3-phosphate + dihydroxyacetone phosphate
- FbaB, Fructose bisphosphate aldolase, class IA (COG1830; EC 4.1.2.13): PAES_RS08995 (WP_012506347.1, 293 aa)
  beta-D-fructose 1,6-bisphosphate = D-glyceraldehyde 3-phosphate + dihydroxyacetone phosphate
- TpiA, Triosephosphate isomerase (COG0149; EC 5.3.1.1): PAES_RS07805 (WP_012506113.1, 252 aa)
  D-glyceraldehyde 3-phosphate = dihydroxyacetone phosphate
- GapA, Glyceraldehyde-3-phosphate dehydrogenase (COG0057; EC 1.2.1.12): PAES_RS07895 (WP_012506131.1, 334 aa)
  D-glyceraldehyde 3-phosphate + phosphate + NAD(+) = (2R)-3-phospho-glyceroyl phosphate + NADH + H(+)
- Pgk, 3-phosphoglycerate kinase (COG0126; EC 2.7.2.3): PAES_RS11325 (WP_012506807.1, 397 aa)
  (2R)-3-phosphoglycerate + ATP = (2R)-3-phospho-glyceroyl phosphate + ADP
- GpmA, Phosphoglycerate mutase, BPG-dependent (COG0588; EC 5.4.2.11): PAES_RS03045 (WP_012505204.1, 247 aa)
  (2R)-2-phosphoglycerate = (2R)-3-phosphoglycerate
- Eno, Enolase (COG0148; EC 4.2.1.11): PAES_RS01380 (WP_012504872.1, 437 aa)
  (2R)-2-phosphoglycerate = phosphoenolpyruvate + H2O
Not found in this genome: Glk (COG0837), Hxk (COG5026), OxdD (COG2140), Pfk2 (COG4809), GpmI (COG0696), ApgM (COG3635), PykF (COG0469)
